A KEGG organism pathway
Organism: Prevotella fusca (Prokaryotes > Bacteria > Bacteroidota > Prevotella)
Genes are placed on KEGG's reference pathway by orthology. The organism may not use every step.

[Reaction sequence 1 (genes listed for only part of it)]
1) Malonyl-[acyl-carrier protein] => Malonyl-[acp] methyl ester. Reaction R09543. No gene is listed for this step.
2) Malonyl-[acp] methyl ester => 3-Ketoglutaryl-[acp] methyl ester. Malonyl-[acp] methyl ester + Malonyl-[acyl-carrier protein] <=> 3-Ketoglutaryl-[acp] methyl ester + CO2 + Acyl-carrier protein (R10115, EC 2.3.1.179). Catalysed by 3-oxoacyl-[acyl-carrier-protein] synthase II: ADJ77_06470.
3) 3-Ketoglutaryl-[acp] methyl ester => 3-Hydroxyglutaryl-[acp] methyl ester. 3-Ketoglutaryl-[acp] methyl ester + NADPH + H+ <=> 3-Hydroxyglutaryl-[acp] methyl ester + NADP+ (R10116, EC 1.1.1.100). Catalysed by 3-oxoacyl-[acyl-carrier protein] reductase: ADJ77_09470.
4) 3-Hydroxyglutaryl-[acp] methyl ester => Enoylglutaryl-[acp] methyl ester. Reaction R10117. No gene is listed for this step.
5) Enoylglutaryl-[acp] methyl ester => Glutaryl-[acp] methyl ester. Enoylglutaryl-[acp] methyl ester + NADPH + H+ <=> Glutaryl-[acp] methyl ester + NADP+ (R10118, EC 1.3.1.10). Catalysed by enoyl-[acyl-carrier protein] reductase I: ADJ77_07175.
6) Glutaryl-[acp] methyl ester => 3-Ketopimeloyl-[acp] methyl ester. Glutaryl-[acp] methyl ester + Malonyl-[acyl-carrier protein] <=> 3-Ketopimeloyl-[acp] methyl ester + CO2 + Acyl-carrier protein (R10119, EC 2.3.1.179). Catalysed by 3-oxoacyl-[acyl-carrier-protein] synthase II: ADJ77_06470.
7) 3-Ketopimeloyl-[acp] methyl ester => 3-Hydroxypimeloyl-[acp] methyl ester. 3-Ketopimeloyl-[acp] methyl ester + NADPH + H+ <=> 3-Hydroxypimeloyl-[acp] methyl ester + NADP+ (R10120, EC 1.1.1.100). Catalysed by 3-oxoacyl-[acyl-carrier protein] reductase: ADJ77_09470.
8) 3-Hydroxypimeloyl-[acp] methyl ester => Enoylpimeloyl-[acp] methyl ester. Reaction R10121. No gene is listed for this step.
9) Enoylpimeloyl-[acp] methyl ester => Pimeloyl-[acyl-carrier protein] methyl ester. Enoylpimeloyl-[acp] methyl ester + NADPH + H+ <=> Pimeloyl-[acyl-carrier protein] methyl ester + NADP+ (R10122, EC 1.3.1.10). Catalysed by enoyl-[acyl-carrier protein] reductase I: ADJ77_07175.
10) Pimeloyl-[acyl-carrier protein] methyl ester => Pimeloyl-[acyl-carrier protein]. Reaction R09725. No gene is listed for this step.

[Further reactions]
- Pimeloyl-[acyl-carrier protein] => 8-Amino-7-oxononanoate. Pimeloyl-[acyl-carrier protein] + L-Alanine <=> 8-Amino-7-oxononanoate + Acyl-carrier protein + CO2 (R10124, EC 2.3.1.47). Catalysed by 8-amino-7-oxononanoate synthase: ADJ77_02970.
- Pimeloyl-CoA => 8-Amino-7-oxononanoate. Pimeloyl-CoA + L-Alanine <=> 8-Amino-7-oxononanoate + CoA + CO2 (R03210, EC 2.3.1.47). Catalysed by 8-amino-7-oxononanoate synthase: ADJ77_02970.
- Biotin => Biotinyl-5'-AMP. ATP + Biotin <=> Diphosphate + Biotinyl-5'-AMP (R01074, EC 6.3.4.15). Catalysed by BirA family transcriptional regulator, biotin operon repressor / biotin---[acetyl-CoA-carboxylase] ligase: ADJ77_04125.
- Biotinyl-5'-AMP => Holo-[carboxylase]. Biotinyl-5'-AMP + Apo-[carboxylase] <=> AMP + Holo-[carboxylase] (R05145, EC 6.3.4.15). Catalysed by BirA family transcriptional regulator, biotin operon repressor / biotin---[acetyl-CoA-carboxylase] ligase: ADJ77_04125.

This pathway is Biotin metabolism - Prevotella fusca.
KEGG pathway pfus00780
Class: Metabolism > Metabolism of cofactors and vitamins
